Translation factors
Organism: Bos taurus. WikiPathways WP107.
This pathway was inferred from Homo sapiens pathway WP107.gpml (WP107_r137517) with a 94.0% conversion rate.
Classified as: translation pathway

Protein synthesis is the ultimate step of gene expression and a key control point for regulation. In particular, it enables cells to rapidly manipulate protein production without new mRNA synthesis, processing, or export. This pathway gives an overview of the translation factors involved in this process.

Proteins on this pathway have targeted assays available via the CPTAC Assay Portal.

How the pathway is wired (the order is not curated; it follows the arrows of the diagram):
1. (EIF2B3, EIF2B4, EIF2B1, EIF2B2, EIF2B5) leads to (EIF2S2, EIF2S3, EIF2S1)
2. EEF2K leads to EEF2
3. (EIF2AK1, EIF2AK2, EIF2AK3) inhibits (EIF2S2, EIF2S3, EIF2S1)
4. EIF6 inhibits Recruitment of 60S subunit and first peptide bond
5. EIF5A leads to AUG
6. (EIF4EBP1, EIF4EBP2, EIF4EBP3) inhibits EIF4E

Also drawn, without a connecting line: (EIF1AY, EIF5B, EIF1AX); Elongation (EEF1A1, EEF1B2, EEF1A2, EEF1G, EEF1D); (PAIP1, PABPC1); (EIF4G3, EIF4G1); EIF1; (EIF3B, EIF3H, CLUH, EIF3I, EIF3G, EIF3D, EIF3J, EIF3E, EIF3CL, EIF3A, EIF3F); (EIF4A1, EIF4B, EIF4H, EIF4A2); Termination (ETF1, GSPT2)

Members (50): EIF2AK1, ETF1, EIF4EBP1, EIF2B3, GSPT2, EIF1, EEF1A1, PAIP1, EIF1AY, EIF4A1, EIF3B, EIF4G3, EIF3H, EIF5, CLUH, EIF2S2, EIF4B, EIF4H, EIF2S3, EIF2B4, EIF4EBP2, EIF6, EIF3I, EIF2AK2, EIF2B1, EIF4G1, EIF5B, EEF1B2, EEF1A2, PABPC1, EIF3G, EIF3D, EEF1G, EIF2S1, EIF3J, EEF2K, EIF2B2, EIF4A2, EIF4E, EEF2, EIF4EBP3, EIF3E, EEF1D, EIF3CL, EIF3A, EIF2B5, EIF2AK3, EIF5A, EIF3F, EIF1AX

Diagram labels: Initiation; Binds aminoacyl-tRNA; Translocation; 60S Subunit; Guanine Nucleotide Exchange; 40S Subunit; Recruitment of 43S Pre-initiation Complex; scanning; Cap Binding Complex
Notes on components:
- EIF2AK2: now E2K2 HUMAN
- EIF4G1: TrEMBL accession number O43177 refers to same protein.
References:
- Dever TE (2002) Gene-specific regulation by general translation factors. Cell. PMID 11909525